Organism: Ruegeria faecimaris. Proteins placed by automatic annotation (unreviewed entries).

Sub-pathway: isopentenyl diphosphate from 1-deoxy-D-xylulose 5-phosphate
Step 1 of 6: 1-deoxy-D-xylulose-5-phosphate reductoisomerase (EC 1.1.1.267). Genes: dxr (SAMN06265380_101628, A0A521B685)
  2-C-methyl-D-erythritol 4-phosphate + NADP(+) = 1-deoxy-D-xylulose 5-phosphate + NADPH + H(+) [RHEA:13717]
Step 3 of 6: 4-(cytidine 5'-diphospho)-2-C-methyl-D-erythritol kinase (EC 2.7.1.148). Genes: ispE (SAMN06265380_102122, A0A521C4B5)
  4-CDP-2-C-methyl-D-erythritol + ATP = 4-CDP-2-C-methyl-D-erythritol 2-phosphate + ADP + H(+) [RHEA:18437]
Step 4 of 6: 2-C-methyl-D-erythritol 2,4-cyclodiphosphate synthase (EC 4.6.1.12); 2-C-methyl-D-erythritol 4-phosphate cytidylyltransferase (EC 2.7.7.60). Genes: ispDF (SAMN06265380_101399, A0A521AXA1)
  4-CDP-2-C-methyl-D-erythritol 2-phosphate = 2-C-methyl-D-erythritol 2,4-cyclic diphosphate + CMP [RHEA:23864]
  2-C-methyl-D-erythritol 4-phosphate + CTP + H(+) = 4-CDP-2-C-methyl-D-erythritol + diphosphate [RHEA:13429]
Step 5 of 6: (E)-4-hydroxy-3-methylbut-2-enyl-diphosphate synthase (flavodoxin) (EC 1.17.7.3). Genes: ispG (SAMN06265380_101264, A0A521AQC3)
  (2E)-4-hydroxy-3-methylbut-2-enyl diphosphate + oxidized [flavodoxin] + H2O + 2 H(+) = 2-C-methyl-D-erythritol 2,4-cyclic diphosphate + reduced [flavodoxin] [RHEA:43604]
Step 6 of 6: 4-hydroxy-3-methylbut-2-enyl diphosphate reductase (EC 1.17.7.4). Genes: ispH (SAMN06265380_11377, A0A521ESM4)
  dimethylallyl diphosphate + 2 oxidized [2Fe-2S]-[ferredoxin] + H2O = (2E)-4-hydroxy-3-methylbut-2-enyl diphosphate + 2 reduced [2Fe-2S]-[ferredoxin] + 2 H(+) [RHEA:24825]
  isopentenyl diphosphate + 2 oxidized [2Fe-2S]-[ferredoxin] + H2O = (2E)-4-hydroxy-3-methylbut-2-enyl diphosphate + 2 reduced [2Fe-2S]-[ferredoxin] + 2 H(+) [RHEA:24488]

Pathway: isopentenyl diphosphate biosynthesis via DXP pathway (isoprenoid biosynthesis) in Ruegeria faecimaris.
